Purine metabolism - Secondary endosymbiont of Ctenarytaina eucalypti
KEGG pathway sect00230
Organism: Secondary endosymbiont of Ctenarytaina eucalypti (Prokaryotes > Bacteria > Enterobacteria > unclassified aphid symbionts)
The steps and any description are KEGG's general ones. This genome's genes are matched to them by orthology.
Class: Metabolism > Nucleotide metabolism

De novo purine biosynthesis, PRPP + glutamine => IMP (module M00048, complete in this genome)
1) 5-Phospho-alpha-D-ribose 1-diphosphate + L-Glutamine => 5-Phosphoribosylamine. 5-Phosphoribosylamine + Diphosphate + L-Glutamate <=> L-Glutamine + 5-Phospho-alpha-D-ribose 1-diphosphate + H2O (R01072, EC 2.4.2.14). Catalysed by amidophosphoribosyltransferase: A359_06160.
2) 5-Phosphoribosylamine => 5'-Phosphoribosylglycinamide. ATP + 5-Phosphoribosylamine + Glycine <=> ADP + Orthophosphate + 5'-Phosphoribosylglycinamide (R04144, EC 6.3.4.13). Catalysed by phosphoribosylamine---glycine ligase: A359_04680.
3) 5'-Phosphoribosylglycinamide => 5'-Phosphoribosyl-N-formylglycinamide. Formate + ATP + 5'-Phosphoribosylglycinamide <=> ADP + Orthophosphate + 5'-Phosphoribosyl-N-formylglycinamide (R06974, EC 6.3.1.21). Catalysed by phosphoribosylglycinamide formyltransferase 2: A359_02410.
4) 5'-Phosphoribosyl-N-formylglycinamide => 2-(Formamido)-N1-(5'-phosphoribosyl)acetamidine. ATP + 5'-Phosphoribosyl-N-formylglycinamide + L-Glutamine + H2O <=> ADP + Orthophosphate + 2-(Formamido)-N1-(5'-phosphoribosyl)acetamidine + L-Glutamate (R04463, EC 6.3.5.3). Catalysed by phosphoribosylformylglycinamidine synthase: A359_00870.
5) 2-(Formamido)-N1-(5'-phosphoribosyl)acetamidine => Aminoimidazole ribotide. ATP + 2-(Formamido)-N1-(5'-phosphoribosyl)acetamidine <=> ADP + Orthophosphate + Aminoimidazole ribotide (R04208, EC 6.3.3.1). Catalysed by phosphoribosylformylglycinamidine cyclo-ligase: A359_02960.
6) Aminoimidazole ribotide => 5-Carboxyamino-1-(5-phospho-D-ribosyl)imidazole. ATP + Aminoimidazole ribotide + HCO3- <=> ADP + Orthophosphate + 5-Carboxyamino-1-(5-phospho-D-ribosyl)imidazole (R07404, EC 6.3.4.18). Catalysed by 5-(carboxyamino)imidazole ribonucleotide synthase: A359_06300.
7) 5-Carboxyamino-1-(5-phospho-D-ribosyl)imidazole <=> 1-(5-Phospho-D-ribosyl)-5-amino-4-imidazolecarboxylate (R07405, EC 5.4.99.18). Catalysed by 5-(carboxyamino)imidazole ribonucleotide mutase: A359_06290.
8) 1-(5-Phospho-D-ribosyl)-5-amino-4-imidazolecarboxylate <=> 1-(5'-Phosphoribosyl)-5-amino-4-(N-succinocarboxamide)-imidazole. ATP + 1-(5-Phospho-D-ribosyl)-5-amino-4-imidazolecarboxylate + L-Aspartate <=> ADP + Orthophosphate + 1-(5'-Phosphoribosyl)-5-amino-4-(N-succinocarboxamide)-imidazole (R04591, EC 6.3.2.6). Catalysed by phosphoribosylaminoimidazole-succinocarboxamide synthase: A359_06560.
9) 1-(5'-Phosphoribosyl)-5-amino-4-(N-succinocarboxamide)-imidazole <=> 1-(5'-Phosphoribosyl)-5-amino-4-imidazolecarboxamide. 1-(5'-Phosphoribosyl)-5-amino-4-(N-succinocarboxamide)-imidazole <=> Fumarate + 1-(5'-Phosphoribosyl)-5-amino-4-imidazolecarboxamide (R04559, EC 4.3.2.2). Catalysed by adenylosuccinate lyase: A359_01170.
10) 1-(5'-Phosphoribosyl)-5-amino-4-imidazolecarboxamide => 1-(5'-Phosphoribosyl)-5-formamido-4-imidazolecarboxamide. 10-Formyltetrahydrofolate + 1-(5'-Phosphoribosyl)-5-amino-4-imidazolecarboxamide <=> Tetrahydrofolate + 1-(5'-Phosphoribosyl)-5-formamido-4-imidazolecarboxamide (R04560, EC 2.1.2.3). Catalysed by phosphoribosylaminoimidazolecarboxamide formyltransferase / IMP cyclohydrolase: A359_04670.
11) 1-(5'-Phosphoribosyl)-5-formamido-4-imidazolecarboxamide <=> IMP. IMP + H2O <=> 1-(5'-Phosphoribosyl)-5-formamido-4-imidazolecarboxamide (R01127, EC 3.5.4.10). Catalysed by phosphoribosylaminoimidazolecarboxamide formyltransferase / IMP cyclohydrolase: A359_04670.

Guanine ribonucleotide biosynthesis, IMP => GDP,GTP (module M00050, partly present)
1) IMP => Xanthosine 5'-phosphate. IMP + NAD+ + H2O <=> Xanthosine 5'-phosphate + NADH + H+ (R01130, EC 1.1.1.205). Catalysed by IMP dehydrogenase: A359_07960.
2) Xanthosine 5'-phosphate => GMP. ATP + Xanthosine 5'-phosphate + Ammonia <=> AMP + Diphosphate + GMP (R01230, EC 6.3.5.2). Catalysed by GMP synthase (glutamine-hydrolysing): A359_07980. Alternatively: ATP + Xanthosine 5'-phosphate + L-Glutamine + H2O <=> AMP + Diphosphate + GMP + L-Glutamate (R01231, EC 6.3.5.2). Catalysed by GMP synthase (glutamine-hydrolysing): A359_07980.
3) GMP <=> GDP. ATP + GMP <=> ADP + GDP (R00332, EC 2.7.4.8). Catalysed by guanylate kinase: A359_06800.
4) GDP <=> GTP. Reaction R00330. No gene is listed for this step.

Adenine ribonucleotide biosynthesis, IMP => ADP,ATP (module M00049, partly present)
1) IMP => N6-(1,2-Dicarboxyethyl)-AMP. GTP + IMP + L-Aspartate <=> GDP + Orthophosphate + N6-(1,2-Dicarboxyethyl)-AMP (R01135, EC 6.3.4.4). Catalysed by adenylosuccinate synthase: A359_04840.
2) N6-(1,2-Dicarboxyethyl)-AMP => AMP. N6-(1,2-Dicarboxyethyl)-AMP <=> Fumarate + AMP (R01083, EC 4.3.2.2). Catalysed by adenylosuccinate lyase: A359_01170.
3) AMP <=> ADP. ATP + AMP <=> 2 ADP (R00127, EC 2.7.4.3). Catalysed by adenylate kinase: A359_06190.
4) ADP <=> ATP. Reaction R00331. No gene is listed for this step.

Further reactions
* Inosine <=> Hypoxanthine. Inosine + Orthophosphate <=> Hypoxanthine + alpha-D-Ribose 1-phosphate (R01863, EC 2.4.2.1). Catalysed by purine-nucleoside phosphorylase: A359_07330.
* Guanosine <=> Guanine. Guanosine + Orthophosphate <=> Guanine + alpha-D-Ribose 1-phosphate (R02147, EC 2.4.2.1). Catalysed by purine-nucleoside phosphorylase: A359_07330.
* D-Ribose 5-phosphate => 5-Phospho-alpha-D-ribose 1-diphosphate. ATP + D-Ribose 5-phosphate <=> AMP + 5-Phospho-alpha-D-ribose 1-diphosphate (R01049, EC 2.7.6.1). Catalysed by ribose-phosphate pyrophosphokinase: A359_04600.
* Adenine <=> Deoxyadenosine. Deoxyadenosine + Orthophosphate <=> Adenine + 2-Deoxy-D-ribose 1-phosphate (R02557, EC 2.4.2.1). Catalysed by purine-nucleoside phosphorylase: A359_07330.
* dAMP <=> dADP. ATP + dAMP <=> ADP + dADP (R01547, EC 2.7.4.3). Catalysed by adenylate kinase: A359_06190.
* Deoxyinosine <=> Hypoxanthine. Deoxyinosine + Orthophosphate <=> Hypoxanthine + 2-Deoxy-D-ribose 1-phosphate (R02748, EC 2.4.2.1). Catalysed by purine-nucleoside phosphorylase: A359_07330.
* Adenosine <=> Adenine. Adenosine + Orthophosphate <=> Adenine + alpha-D-Ribose 1-phosphate (R01561, EC 2.4.2.1). Catalysed by purine-nucleoside phosphorylase: A359_07330.
* Xanthine => Xanthosine 5'-phosphate. Xanthosine 5'-phosphate + Diphosphate <=> Xanthine + 5-Phospho-alpha-D-ribose 1-diphosphate (R02142, EC 2.4.2.22). Catalysed by xanthine phosphoribosyltransferase: A359_07920.
* Xanthosine <=> Xanthine. Xanthosine + Orthophosphate <=> Xanthine + alpha-D-Ribose 1-phosphate (R02297, EC 2.4.2.1). Catalysed by purine-nucleoside phosphorylase: A359_07330.
* P1,P4-Bis(5'-adenosyl)tetraphosphate => ADP. P1,P4-Bis(5'-adenosyl)tetraphosphate + H2O <=> 2 ADP (R00125, EC 3.6.1.41). Catalysed by bis(5'-nucleosyl)-tetraphosphatase (symmetrical): A359_05530.
* ADP => dADP. dADP + Thioredoxin disulfide + H2O <=> Thioredoxin + ADP (R02017, EC 1.17.4.1). Catalysed by ribonucleoside-diphosphate reductase alpha chain: A359_01250; ribonucleoside-diphosphate reductase beta chain: A359_01240.
* ATP => 3',5'-Cyclic AMP. ATP <=> 3',5'-Cyclic AMP + Diphosphate (R00089, EC 4.6.1.1). Catalysed by adenylate cyclase, class 1: A359_04200.
* Guanine => GMP. GMP + Diphosphate <=> Guanine + 5-Phospho-alpha-D-ribose 1-diphosphate (R01229, EC 2.4.2.22). Catalysed by xanthine phosphoribosyltransferase: A359_07920.
* GDP => dGDP. dGDP + Thioredoxin disulfide + H2O <=> GDP + Thioredoxin (R02019, EC 1.17.4.1). Catalysed by ribonucleoside-diphosphate reductase alpha chain: A359_01250; ribonucleoside-diphosphate reductase beta chain: A359_01240.
* dGTP => dGMP. dGTP + H2O <=> dGMP + Diphosphate (R01855, EC 3.6.1.-). Catalysed by XTP/dITP diphosphohydrolase: A359_08540.
* dGMP <=> dGDP. ATP + dGMP <=> ADP + dGDP (R02090, EC 2.7.4.8). Catalysed by guanylate kinase: A359_06800.
* N6-Succino-2-amino-2'-deoxyadenylate => dZMP. N6-Succino-2-amino-2'-deoxyadenylate <=> dZMP + Fumarate (R12851, EC 4.3.2.2). Catalysed by adenylosuccinate lyase: A359_01170.
* dZMP => dZDP. dZMP + ATP <=> dZDP + ADP (R12852, EC 2.7.4.8). Catalysed by guanylate kinase: A359_06800.
* Deoxyguanosine <=> Guanine. Deoxyguanosine + Orthophosphate <=> Guanine + 2-Deoxy-D-ribose 1-phosphate (R01969, EC 2.4.2.1). Catalysed by purine-nucleoside phosphorylase: A359_07330.
* GTP => Guanosine 3'-diphosphate 5'-triphosphate. ATP + GTP <=> AMP + Guanosine 3'-diphosphate 5'-triphosphate (R00429, EC 2.7.6.5). Catalysed by GTP pyrophosphokinase: A359_01570; GTP diphosphokinase / guanosine-3',5'-bis(diphosphate) 3'-diphosphatase: A359_06820.
* Guanosine 3'-diphosphate 5'-triphosphate <=> Guanosine 3',5'-bis(diphosphate). Guanosine 3'-diphosphate 5'-triphosphate + H2O <=> Guanosine 3',5'-bis(diphosphate) + Orthophosphate (R03409, EC 3.6.1.11, 3.6.1.40). Catalysed by exopolyphosphatase / guanosine-5'-triphosphate,3'-diphosphate pyrophosphatase: A359_07830.
* Guanosine 3',5'-bis(diphosphate) <=> GDP. Guanosine 3',5'-bis(diphosphate) + H2O <=> GDP + Diphosphate (R00336, EC 3.1.7.2). Catalysed by GTP diphosphokinase / guanosine-3',5'-bis(diphosphate) 3'-diphosphatase: A359_06820.
* GTP => 3',5'-Cyclic GMP. GTP <=> 3',5'-Cyclic GMP + Diphosphate (R00434, EC 4.6.1.1). Catalysed by adenylate cyclase, class 1: A359_04200.
* ITP => IMP. ITP + H2O <=> IMP + Diphosphate (R00720, EC 3.6.1.66). Catalysed by XTP/dITP diphosphohydrolase: A359_08540.
* ADP-ribose => D-Ribose 5-phosphate. ADP-ribose + H2O <=> AMP + D-Ribose 5-phosphate (R01054, EC 3.6.1.-). Catalysed by ADP compounds hydrolase: A359_07910.
* alpha-D-Ribose 1-phosphate <=> D-Ribose 5-phosphate (R01057, EC 5.4.2.2, 5.4.2.7). Catalysed by phosphoglucomutase: A359_03060; phosphopentomutase: A359_07340.
* XTP => Xanthosine 5'-phosphate. XTP + H2O <=> Xanthosine 5'-phosphate + Diphosphate (R02720, EC 3.6.1.66). Catalysed by XTP/dITP diphosphohydrolase: A359_08540.
* dITP => 2'-Deoxyinosine 5'-phosphate. dITP + H2O <=> 2'-Deoxyinosine 5'-phosphate + Diphosphate (R03531, EC 3.6.1.66). Catalysed by XTP/dITP diphosphohydrolase: A359_08540.
* Sulfate => Adenylyl sulfate. ATP + Sulfate <=> Diphosphate + Adenylyl sulfate (R00529, EC 2.7.7.4). Catalysed by sulfate adenylyltransferase subunit 1: A359_01460; sulfate adenylyltransferase subunit 2: A359_01470.
* Adenylyl sulfate => 3'-Phosphoadenylyl sulfate. ATP + Adenylyl sulfate <=> ADP + 3'-Phosphoadenylyl sulfate (R00509, EC 2.7.1.25). Catalysed by adenylylsulfate kinase: A359_01450.

Modules complete in this genome
* De novo purine biosynthesis, PRPP + glutamine => IMP (M00048)
* PRPP biosynthesis, ribose-5P => PRPP (M00005)
